Organism: Ramlibacter tataouinensis TTB310. Proteins placed by automatic annotation (unreviewed entries).

Sub-pathway: L-serine from 3-phospho-D-glycerate
Step 2 of 3: phosphoserine transaminase (EC 2.6.1.52). Genes: serC (Rta_27970, F5Y560)
  O-phospho-L-serine + 2-oxoglutarate = 3-phosphooxypyruvate + L-glutamate [RHEA:14329]
  4-(phosphooxy)-L-threonine + 2-oxoglutarate = (R)-3-hydroxy-2-oxo-4-phosphooxybutanoate + L-glutamate [RHEA:16573]
Step 3 of 3: phosphoserine phosphatase (EC 3.1.3.3). Genes: Rta_17240 (F5XVQ1)
  O-phospho-L-serine + H2O = L-serine + phosphate [RHEA:21208]
  O-phospho-D-serine + H2O = D-serine + phosphate [RHEA:24873]

Pathway: L-serine biosynthesis (amino-acid biosynthesis) in Ramlibacter tataouinensis TTB310.
